A KEGG organism pathway
Organism: Moraxella sp. FZFQ2102 (Prokaryotes > Bacteria > other Gammaproteobacteria > Moraxella)
Derived from the reference map by orthology, which does not show that the pathway is active here.

Reactions:
1D-myo-Inositol 3-phosphate => myo-Inositol. 1D-myo-Inositol 3-phosphate + H2O <=> myo-Inositol + Orthophosphate (R01187, EC 3.1.3.25). Catalysed by myo-inositol-1(or 4)-monophosphatase: NGM44_02935.
Inositol 1-phosphate => myo-Inositol. Inositol 1-phosphate + H2O <=> myo-Inositol + Orthophosphate (R01185, EC 3.1.3.25). Catalysed by myo-inositol-1(or 4)-monophosphatase: NGM44_02935.
Glycerone phosphate => D-Glyceraldehyde 3-phosphate. D-Glyceraldehyde 3-phosphate <=> Glycerone phosphate (R01015, EC 5.3.1.1). Catalysed by triosephosphate isomerase (TIM): tpiA (NGM44_04665).
myo-Inositol 4-phosphate => myo-Inositol. myo-Inositol 4-phosphate + H2O <=> myo-Inositol + Orthophosphate (R01186, EC 3.1.3.25). Catalysed by myo-inositol-1(or 4)-monophosphatase: NGM44_02935.

Name of this pathway: Inositol phosphate metabolism - Moraxella sp. FZFQ2102
KEGG pathway mora00562
Class: Metabolism > Carbohydrate metabolism
